Spermidine biosynthesis in Paenalicyclobacillus ferrooxydans

Class: Amine and polyamine biosynthesis. Proteins placed by automatic annotation (unreviewed entries).

Sub-pathway: spermidine from putrescine
Step 1 of 1: spermidine synthase (EC 2.5.1.16). Genes: speE (AN477_15600, A0A0P9CBA7)
  S-adenosyl 3-(methylsulfanyl)propylamine + putrescine = S-methyl-5'-thioadenosine + spermidine + H(+) [RHEA:12721]
